Gluconeogenesis in Nocardioides marmorisolisilvae

Class: Carbohydrate biosynthesis. Proteins placed by automatic annotation (unreviewed entries).

Member: phosphoenolpyruvate carboxykinase (GTP) (EC 4.1.1.32). Genes: pckG (EFL95_03270, A0A3N0E0J8), pckG (EFL95_03385, A0A3N0E103)
  oxaloacetate + GTP = phosphoenolpyruvate + GDP + CO2 [RHEA:10388]
Member: fructose-bisphosphatase (EC 3.1.3.11). Genes: glpX (EFL95_00270, A0A3N0DZ36)
  beta-D-fructose 1,6-bisphosphate + H2O = beta-D-fructose 6-phosphate + phosphate [RHEA:11064]
Member: glucose-6-phosphate isomerase (EC 5.3.1.9). Genes: pgi (EFL95_10630, A0A3N0DVJ5)
  alpha-D-glucose 6-phosphate = beta-D-fructose 6-phosphate [RHEA:11816]
Member: triose-phosphate isomerase (EC 5.3.1.1). Genes: tpiA (EFL95_10680, A0A3N0DUY5)
  D-glyceraldehyde 3-phosphate = dihydroxyacetone phosphate [RHEA:18585]
